Pathway: Folate transport and metabolism - Leuconostoc carnosum
KEGG pathway lcn04981
Organism: Leuconostoc carnosum (Prokaryotes > Bacteria > Bacilli > Leuconostoc)
Derived from the reference map by orthology, which does not show that the pathway is active here.
Class: Organismal Systems > Digestive system

## Genes
* C270_04450: 5-formyltetrahydrofolate cyclo-ligase [K01934; EC 6.3.3.2]
* C270_08126: 5-formyltetrahydrofolate cyclo-ligase [K01934; EC 6.3.3.2]
* C270_04590: hypothetical protein [K00287; EC 1.5.1.3]
* glyA (C270_04455): serine hydroxymethyltransferase [K00600; EC 2.1.2.1]
* thyA (C270_02025): thymidylate synthase [K00560; EC 2.1.1.45]
* C270_02815: thymidylate synthase [K00560; EC 2.1.1.45]
